A KEGG organism pathway
Organism: Xanthomonas axonopodis Xac29-1 (Prokaryotes > Bacteria > other Gammaproteobacteria > Xanthomonas)
Derived from the reference map by orthology, which does not show that the pathway is active here.
Only part of this genome's gene assignments is listed here.

Reactions:
  2-Oxo-2,3-dihydrofuran-5-acetate => 3-Oxoadipate. 2-Oxo-2,3-dihydrofuran-5-acetate + H2O <=> 3-Oxoadipate (R02991, EC 3.1.1.24). Catalysed by 3-oxoadipate enol-lactonase: XAC29_01910.
  2-Hydroxy-2,4-pentadienoate => 4-Hydroxy-2-oxopentanoate. 2-Hydroxy-2,4-pentadienoate + H2O <=> 4-Hydroxy-2-oxopentanoate (R02601, EC 4.2.1.80). Catalysed by 2-keto-4-pentenoate hydratase: XAC29_00830.
  3-Oxoadipyl-CoA => Succinyl-CoA + Acetyl-CoA. Succinyl-CoA + Acetyl-CoA <=> CoA + 3-Oxoadipyl-CoA (R00829, EC 2.3.1.16, 2.3.1.174). Catalysed by acetyl-CoA acyltransferase: XAC29_10190; 3-oxoadipyl-CoA thiolase: XAC29_01890.
  3,4-Dihydroxybenzoate => 3-Carboxy-cis,cis-muconate. 3,4-Dihydroxybenzoate + Oxygen <=> 3-Carboxy-cis,cis-muconate (R01631, EC 1.13.11.3). Catalysed by protocatechuate 3,4-dioxygenase, alpha subunit: XAC29_01900; protocatechuate 3,4-dioxygenase, beta subunit: XAC29_01895.
  3-Carboxy-cis,cis-muconate => 2-Carboxy-2,5-dihydro-5-oxofuran-2-acetate. 2-Carboxy-2,5-dihydro-5-oxofuran-2-acetate <=> 3-Carboxy-cis,cis-muconate (R03307, EC 5.5.1.2). Catalysed by 3-carboxy-cis,cis-muconate cycloisomerase: XAC29_01905.
  2-Carboxy-2,5-dihydro-5-oxofuran-2-acetate <=> 2-Oxo-2,3-dihydrofuran-5-acetate. 2-Carboxy-2,5-dihydro-5-oxofuran-2-acetate <=> 2-Oxo-2,3-dihydrofuran-5-acetate + CO2 (R03470, EC 4.1.1.44). Catalysed by 4-carboxymuconolactone decarboxylase: XAC29_01915.
  Parapyruvate => Pyruvate. Parapyruvate <=> 2 Pyruvate (R00008, EC 4.1.3.17). Catalysed by 4-hydroxy-4-methyl-2-oxoglutarate aldolase: XAC29_20920.
  4-Hydroxybenzoate <=> 3,4-Dihydroxybenzoate. 4-Hydroxybenzoate + Oxygen + NADPH + H+ <=> 3,4-Dihydroxybenzoate + NADP+ + H2O (R01298, EC 1.14.13.2). Catalysed by p-hydroxybenzoate 3-monooxygenase: XAC29_01840.
  3-Hydroxypimeloyl-CoA => 3-Oxopimeloyl-CoA. 3-Hydroxypimeloyl-CoA + NAD+ <=> 3-Oxopimeloyl-CoA + NADH + H+ (R05305, EC 1.1.1.35). Catalysed by 3-hydroxyacyl-CoA dehydrogenase / enoyl-CoA hydratase / 3-hydroxybutyryl-CoA epimerase: XAC29_06645; 3-hydroxyacyl-CoA dehydrogenase: XAC29_10195.
  3-Oxopimeloyl-CoA => Glutaryl-CoA. 3-Oxopimeloyl-CoA + CoA <=> Glutaryl-CoA + Acetyl-CoA (R05586, EC 2.3.1.16). Catalysed by acetyl-CoA acyltransferase: XAC29_10190.
  Glutaryl-CoA => Crotonoyl-CoA. Glutaryl-CoA + Electron-transferring flavoprotein <=> Crotonoyl-CoA + Reduced electron-transferring flavoprotein + CO2 (R02488, EC 1.3.8.6). Catalysed by glutaryl-CoA dehydrogenase: XAC29_07425.
  Crotonoyl-CoA => (S)-3-Hydroxybutanoyl-CoA. (S)-3-Hydroxybutanoyl-CoA <=> Crotonoyl-CoA + H2O (R03026, EC 4.2.1.17). Catalysed by 3-hydroxyacyl-CoA dehydrogenase / enoyl-CoA hydratase / 3-hydroxybutyryl-CoA epimerase: XAC29_06645.
  Acetoacetyl-CoA => Acetyl-CoA. 2 Acetyl-CoA <=> CoA + Acetoacetyl-CoA (R00238, EC 2.3.1.16, 2.3.1.9). Catalysed by acetyl-CoA C-acetyltransferase: XAC29_01100, XAC29_06800; acetyl-CoA acyltransferase: XAC29_10190.
  (1E)-4-Oxobut-1-ene-1,2,4-tricarboxylate => 4-Carboxy-4-hydroxy-2-oxoadipate. 4-Carboxy-4-hydroxy-2-oxoadipate <=> (1E)-4-Oxobut-1-ene-1,2,4-tricarboxylate + H2O (R04478, EC 4.2.1.83). Catalysed by 4-oxalmesaconate hydratase: XAC29_20930.
  4-Carboxy-4-hydroxy-2-oxoadipate <=> Oxaloacetate + Pyruvate (R00350, EC 4.1.3.17). Catalysed by 4-hydroxy-4-methyl-2-oxoglutarate aldolase: XAC29_20920.
  (1E)-4-Oxobut-1-ene-1,2,4-tricarboxylate <=> (1E,3E)-4-Hydroxybuta-1,3-diene-1,2,4-tricarboxylate (R07839, EC 5.3.2.8). Catalysed by 4-oxalomesaconate tautomerase: XAC29_20925.

Name of this pathway: Benzoate degradation - Xanthomonas axonopodis Xac29-1
KEGG pathway xao00362
Class: Metabolism > Xenobiotics biodegradation and metabolism
